XMP biosynthesis via de novo pathway in Brenneria goodwinii

Class: Purine metabolism. Proteins placed by automatic annotation (unreviewed entries).

Sub-pathway: XMP from IMP
Step 1 of 1: IMP dehydrogenase (EC 1.1.1.205). Genes: guaB (BN1221_02923, A0A0G4JWZ0)
  IMP + NAD(+) + H2O = XMP + NADH + H(+) [RHEA:11708]
